Polypeptide chain elongation in Nocardia nova

Class: Protein biosynthesis. Proteins placed by automatic annotation (unreviewed entries).

Other members. Genes: efp (C5F51_27850, A0A2S5ZYQ8)
